Pathway: One carbon pool by folate - Hoyosella subflava
KEGG pathway asd00670
Organism: Hoyosella subflava (Prokaryotes > Bacteria > Actinomycetota > Hoyosella)
Projected from a reference pathway through KEGG orthologs, so not all of it need apply to this organism.
Class: Metabolism > Metabolism of cofactors and vitamins

[Methionine degradation (module M00035, complete in this genome)]
(1) L-Methionine => S-Adenosyl-L-methionine. Orthophosphate + Diphosphate + S-Adenosyl-L-methionine <=> ATP + L-Methionine + H2O (R00177, EC 2.5.1.6). Catalysed by S-adenosylmethionine synthetase: metK (AS9A_1864).
(2) S-Adenosyl-L-methionine => S-Adenosyl-L-homocysteine. S-Adenosyl-L-methionine + DNA cytosine <=> S-Adenosyl-L-homocysteine + 5-Methylcytosine in DNA (R04858, EC 2.1.1.37). Catalysed by DNA (cytosine-5)-methyltransferase 1: AS9A_3675.
(3) S-Adenosyl-L-homocysteine => L-Homocysteine. S-Adenosyl-L-homocysteine + H2O <=> Adenosine + L-Homocysteine (R00192, EC 3.13.2.1). Catalysed by adenosylhomocysteinase: ahcY (AS9A_3794).
(4) L-Serine + L-Homocysteine => L-Cystathionine. L-Serine + L-Homocysteine <=> L-Cystathionine + H2O (R01290, EC 4.2.1.22). Catalysed by cystathionine beta-synthase: AS9A_3444.

[Betaine biosynthesis, choline => betaine (module M00555, complete in this genome)]
(1) Choline => Betaine aldehyde. Choline + Acceptor <=> Betaine aldehyde + Reduced acceptor (R01025, EC 1.1.99.1). Catalysed by choline dehydrogenase: AS9A_2469.
(2) Betaine aldehyde => Betaine. Betaine aldehyde + NAD+ + H2O <=> Betaine + NADH + 2 H+ (R02565, EC 1.2.1.8). Catalysed by betaine-aldehyde dehydrogenase: AS9A_2470, AS9A_2718. Alternatively: Betaine aldehyde + NADP+ + H2O <=> Betaine + NADPH + 2 H+ (R02566, EC 1.2.1.8). Catalysed by betaine-aldehyde dehydrogenase: AS9A_2470, AS9A_2718.

[C1-unit interconversion, prokaryotes (module M00140, partly present)]
(1) Tetrahydrofolate <=> 5,10-Methylenetetrahydrofolate. 5,10-Methylenetetrahydrofolate + Glycine + H2O <=> Tetrahydrofolate + L-Serine (R00945, EC 2.1.2.1). Catalysed by glycine hydroxymethyltransferase: glyA1 (AS9A_1001), AS9A_3260, AS9A_3407.
(2) 5,10-Methylenetetrahydrofolate <=> 5,10-Methenyltetrahydrofolate. 5,10-Methylenetetrahydrofolate + NADP+ <=> 5,10-Methenyltetrahydrofolate + NADPH (R01220, EC 1.5.1.5). Catalysed by methylenetetrahydrofolate dehydrogenase (NADP+) / methenyltetrahydrofolate cyclohydrolase: folD (AS9A_0967), AS9A_0975, AS9A_3990.
(3) 5,10-Methenyltetrahydrofolate <=> 10-Formyltetrahydrofolate. 5,10-Methenyltetrahydrofolate + H2O <=> 10-Formyltetrahydrofolate + H+ (R01655, EC 3.5.4.9). Catalysed by methylenetetrahydrofolate dehydrogenase (NADP+) / methenyltetrahydrofolate cyclohydrolase: folD, AS9A_0975, AS9A_3990.
(4) 10-Formyltetrahydrofolate <=> Tetrahydrofolate. Reaction R00943. No gene is listed for this step.

[Further reactions]
* Tetrahydrofolate + N,N-Dimethylglycine => 5,10-Methylenetetrahydrofolate + Sarcosine. N,N-Dimethylglycine + Tetrahydrofolate + Oxygen <=> Sarcosine + 5,10-Methylenetetrahydrofolate + Hydrogen peroxide (R01564, EC 1.5.3.10). Catalysed by dimethylglycine oxidase: AS9A_0968, AS9A_1005.
* 5-Methyltetrahydrofolate <=> Tetrahydrofolate. 5-Methyltetrahydrofolate + L-Homocysteine <=> Tetrahydrofolate + L-Methionine (R00946, EC 2.1.1.13). Catalysed by 5-methyltetrahydrofolate--homocysteine methyltransferase: metH (AS9A_1963).
* Tetrahydrofolate <=> 5,10-Methylenetetrahydrofolate. [Protein]-S8-aminomethyldihydrolipoyllysine + Tetrahydrofolate <=> Dihydrolipoylprotein + 5,10-Methylenetetrahydrofolate + Ammonia (R04125, EC 2.1.2.10). Catalysed by glycine cleavage system T protein (aminomethyltransferase): gcvT (AS9A_1265).
* 5,10-Methylenetetrahydrofolate <=> Dihydrofolate. dUMP + 5,10-Methylenetetrahydrofolate <=> Dihydrofolate + dTMP (R02101, EC 2.1.1.45). Catalysed by thymidylate synthase: AS9A_3641.
* Dihydrofolate <=> Tetrahydrofolate. Tetrahydrofolate + NAD+ <=> Dihydrofolate + NADH + H+ (R00936, EC 1.5.1.3). Catalysed by dihydrofolate reductase: AS9A_3640.
* Dihydrofolate <=> Tetrahydrofolate. Tetrahydrofolate + NADP+ <=> Dihydrofolate + NADPH + H+ (R00939, EC 1.5.1.3). Catalysed by dihydrofolate reductase: AS9A_3640.
* 5,10-Methylenetetrahydrofolate <=> Tetrahydrofolate. 5,10-Methylenetetrahydrofolate + dUMP + NADPH + H+ <=> Tetrahydrofolate + dTMP + NADP+ (R06613, EC 2.1.1.148). Catalysed by thymidylate synthase (FAD): AS9A_1646.
* 5,10-Methylenetetrahydrofolate => 5-Methyltetrahydrofolate. 5-Methyltetrahydrofolate + NAD+ <=> 5,10-Methylenetetrahydrofolate + NADH + H+ (R07168, EC 1.5.1.54). Catalysed by methylenetetrahydrofolate reductase (NADH): AS9A_0973, AS9A_1308.
* 5,10-Methenyltetrahydrofolate => Folinic acid. Folinic acid <=> 5,10-Methenyltetrahydrofolate + H2O (R02300, EC 2.1.2.10). Catalysed by glycine cleavage system T protein (aminomethyltransferase): gcvT.
* Folinic acid => 5,10-Methenyltetrahydrofolate. ATP + Folinic acid + H+ <=> ADP + Orthophosphate + 5,10-Methenyltetrahydrofolate (R02301, EC 6.3.3.2). Catalysed by 5-formyltetrahydrofolate cyclo-ligase: AS9A_3558.
* 5,10-Methenyltetrahydrofolate => Tetrahydrofolate. 5'-Phosphoribosylglycinamide + 5,10-Methenyltetrahydrofolate + H2O <=> 5'-Phosphoribosyl-N-formylglycinamide + Tetrahydrofolate (R04326, EC 2.1.2.2). Catalysed by phosphoribosylglycinamide formyltransferase 1: purN (AS9A_3580).
* 10-Formyltetrahydrofolate => Tetrahydrofolate. 10-Formyltetrahydrofolate + H2O <=> Formate + Tetrahydrofolate (R00944, EC 3.5.1.10). Catalysed by formyltetrahydrofolate deformylase: AS9A_0615, AS9A_1004.
* 10-Formyltetrahydrofolate <=> Tetrahydrofolate. 10-Formyltetrahydrofolate + 5'-Phosphoribosylglycinamide <=> Tetrahydrofolate + 5'-Phosphoribosyl-N-formylglycinamide (R04325, EC 2.1.2.2). Catalysed by phosphoribosylglycinamide formyltransferase 1: purN.
* 10-Formyltetrahydrofolate <=> Tetrahydrofolate. 10-Formyltetrahydrofolate + 1-(5'-Phosphoribosyl)-5-amino-4-imidazolecarboxamide <=> Tetrahydrofolate + 1-(5'-Phosphoribosyl)-5-formamido-4-imidazolecarboxamide (R04560, EC 2.1.2.3). Catalysed by phosphoribosylaminoimidazolecarboxamide formyltransferase / IMP cyclohydrolase: purH (AS9A_3579).
* L-Homocysteine => L-Methionine. S-Methyl-L-methionine + L-Homocysteine <=> 2 L-Methionine (R11063, EC 2.1.1.10). Catalysed by homocysteine S-methyltransferase: mmuM (AS9A_1732).
* Folate => Tetrahydrofolate. Tetrahydrofolate + 2 NAD+ <=> Folate + 2 NADH + 2 H+ (R00937, EC 1.5.1.3). Catalysed by dihydrofolate reductase: AS9A_3640.
* Folate => Tetrahydrofolate. Tetrahydrofolate + 2 NADP+ <=> Folate + 2 NADPH + 2 H+ (R00940, EC 1.5.1.3). Catalysed by dihydrofolate reductase: AS9A_3640.
* Folate <=> Dihydrofolate. Dihydrofolate + NAD+ <=> Folate + NADH + H+ (R02235, EC 1.5.1.3). Catalysed by dihydrofolate reductase: AS9A_3640.
* Folate <=> Dihydrofolate. Dihydrofolate + NADP+ <=> Folate + NADPH + H+ (R02236, EC 1.5.1.3). Catalysed by dihydrofolate reductase: AS9A_3640.

[Other genes on the map]
* gcvP (AS9A_3135): Glycine dehydrogenase [K00281; EC 1.4.4.2]
* dldH1 (AS9A_0593): Dihydrolipoyl dehydrogenase [K00382; EC 1.8.1.4]
* dldH2 (AS9A_4223): Dihydrolipoyl dehydrogenase [K00382; EC 1.8.1.4]
* AS9A_0996: Glycine cleavage system H protein [K02437]
* gcvH (AS9A_3140): Glycine cleavage system H protein [K02437]

[Compounds on the reference map, across all species]
Tetrahydrofolate; 5,10-Methylenetetrahydrofolate; 10-Formyltetrahydrofolate; Dihydrofolate; 5-Methyltetrahydrofolate; 5,10-Methenyltetrahydrofolate; Folate; 5-Formiminotetrahydrofolate; Folinic acid

[Modules complete in this genome]
* Tetrahydrofolate biosynthesis, GTP => THF (M00126)
* Methionine degradation (M00035)
* Betaine biosynthesis, choline => betaine (M00555)
* Glycine cleavage system (M00621)

[Related pathways]
* Folate biosynthesis
